# Cationic antimicrobial peptide (CAMP) resistance - Pantoea dispersa
KEGG pathway pdip01503
Organism: Pantoea dispersa (Prokaryotes > Bacteria > Enterobacteria > Pantoea)
Genes are placed on KEGG's reference pathway by orthology. The organism may not use every step.
Only part of this genome's gene assignments is listed here.
Class: Human Diseases > Drug resistance: antimicrobial

Interactions and regulation (reference wiring, genes placed by orthology)
  Key: -> activation, -| inhibition, => induced expression, =| repressed expression, --- binding, -+- dissociation, ..> indirect effect, -/- lost interaction, ... state change.
  C18G peptide -> phoQ
  pmrA => arnB; arnC; arnT; eptA
  sapA --- sapB
  sapD --- sapB
  sapF --- sapC
  lpxA -> KDO2-lipid A
  KFZ74_11110 [marA] => tolC

Genes
  lpxA (KFZ74_16130): UDP-N-acetylglucosamine acyltransferase [K00677; EC 2.3.1.129]
  amiB (KFZ74_01985): N-acetylmuramoyl-L-alanine amidase [K01448; EC 3.5.1.28]
  amiC (KFZ74_04325): N-acetylmuramoyl-L-alanine amidase [K01448; EC 3.5.1.28]
  amiA (KFZ74_05720): N-acetylmuramoyl-L-alanine amidase [K01448; EC 3.5.1.28]
  dsbA (KFZ74_19850): protein dithiol oxidoreductase (disulfide-forming) [K03673; EC 1.8.4.15]
  eptA (KFZ74_11400): lipid A ethanolaminephosphotransferase [K03760; EC 2.7.8.43]
  ppiA (KFZ74_01335): peptidyl-prolyl cis-trans isomerase A (cyclophilin A) [K03767; EC 5.2.1.8]
  degP (KFZ74_16220): serine protease Do [K04771; EC 3.4.21.107]
  arnT (KFZ74_21820): 4-amino-4-deoxy-L-arabinose transferase [K07264; EC 2.4.2.43]
  phoQ (KFZ74_12230): two-component system, OmpR family, sensor histidine kinase PhoQ [K07637; EC 2.7.13.3]
  cpxA (KFZ74_19250): two-component system, OmpR family, sensor histidine kinase CpxA [K07640; EC 2.7.13.3]
  pmrA (KFZ74_17315): two-component system, OmpR family, response regulator BasR [K07771]
  arnB (KFZ74_21840): UDP-4-amino-4-deoxy-L-arabinose-oxoglutarate aminotransferase [K07806; EC 2.6.1.87]
  arnC (KFZ74_21835): undecaprenyl-phosphate 4-deoxy-4-formamido-L-arabinose transferase [K10012; EC 2.4.2.53]
  tolC (KFZ74_02800): outer membrane channel protein TolC [K12340]
  pagP (KFZ74_14525): lipid IVA palmitoyltransferase [K12973; EC 2.3.1.251]
  eptB (KFZ74_19100): KDO II ethanolaminephosphotransferase [K12975; EC 2.7.8.42]
  KFZ74_11110: helix-turn-helix domain-containing protein [K13632]
  sapA (KFZ74_10165): cationic peptide transport system substrate-binding protein [K19226]
  sapB (KFZ74_10160): cationic peptide transport system permease protein [K19227]
  sapC (KFZ74_10140): cationic peptide transport system permease protein [K19228]
  sapD (KFZ74_10135): cationic peptide transport system ATP-binding protein [K19229]
  sapF (KFZ74_10130): cationic peptide transport system ATP-binding protein [K19230]
